Organism: Anaplasma centrale str. Israel. Proteins placed by automatic annotation (unreviewed entries).

Sub-pathway: GMP from XMP (L-Gln route)
Step 1 of 1: GMP synthase (glutamine-hydrolyzing) (EC 6.3.5.2). Genes: guaA (ACIS_00208, D1ATK6)
  XMP + L-glutamine + ATP + H2O = GMP + L-glutamate + AMP + diphosphate + 2 H(+) [RHEA:11680]

Pathway: GMP biosynthesis (purine metabolism) in Anaplasma centrale str. Israel.
